Carbon fixation in photosynthetic organisms - Agromyces larvae
KEGG pathway alav00710
Organism: Agromyces larvae (Prokaryotes > Bacteria > Actinomycetota > Agromyces)
Projected from a reference pathway through KEGG orthologs, so not all of it need apply to this organism.
Class: Metabolism > Energy metabolism

CAM (Crassulacean acid metabolism), dark (module M00168, complete in this genome)
1. Phosphoenolpyruvate + CO2 => Oxaloacetate. Orthophosphate + Oxaloacetate <=> H2O + Phosphoenolpyruvate + CO2 (R00345, EC 4.1.1.31). Catalysed by phosphoenolpyruvate carboxylase: MTO99_17275.
2. Oxaloacetate => (S)-Malate. (S)-Malate + NAD+ <=> Oxaloacetate + NADH + H+ (R00342, EC 1.1.1.37). Catalysed by malate dehydrogenase: MTO99_11265.

Reductive pentose phosphate cycle (Calvin cycle) (module M00165, partly present)
1. CO2 + D-Ribulose 1,5-bisphosphate => 3-Phospho-D-glycerate. Reaction R00024. No gene is listed for this step.
2. 3-Phospho-D-glycerate => 3-Phospho-D-glyceroyl phosphate. ATP + 3-Phospho-D-glycerate <=> ADP + 3-Phospho-D-glyceroyl phosphate (R01512, EC 2.7.2.3). Catalysed by phosphoglycerate kinase: MTO99_05210.
3. 3-Phospho-D-glyceroyl phosphate => D-Glyceraldehyde 3-phosphate. D-Glyceraldehyde 3-phosphate + Orthophosphate + NAD+ <=> 3-Phospho-D-glyceroyl phosphate + NADH + H+ (R01061, EC 1.2.1.12). Catalysed by glyceraldehyde 3-phosphate dehydrogenase (phosphorylating): MTO99_01015, gap (MTO99_05215), gap (MTO99_12030).
4. D-Glyceraldehyde 3-phosphate <=> Glycerone phosphate (R01015, EC 5.3.1.1). Catalysed by triosephosphate isomerase (TIM): tpiA (MTO99_05205).
5. D-Glyceraldehyde 3-phosphate + Glycerone phosphate => D-Fructose 1,6-bisphosphate. D-Fructose 1,6-bisphosphate <=> Glycerone phosphate + D-Glyceraldehyde 3-phosphate (R01068, EC 4.1.2.13). Catalysed by fructose-bisphosphate aldolase, class II: fbaA (MTO99_08025).
6. D-Fructose 1,6-bisphosphate => D-Fructose 6-phosphate. D-Fructose 1,6-bisphosphate + H2O <=> D-Fructose 6-phosphate + Orthophosphate (R00762, EC 3.1.3.11). Catalysed by fructose-1,6-bisphosphatase II: glpX (MTO99_08015), MTO99_08020.
7. D-Fructose 6-phosphate + D-Glyceraldehyde 3-phosphate <=> D-Erythrose 4-phosphate + D-Xylulose 5-phosphate (R01067, EC 2.2.1.1). Catalysed by transketolase: tkt (MTO99_05165).
8. D-Erythrose 4-phosphate + Glycerone phosphate => Sedoheptulose 1,7-bisphosphate. Sedoheptulose 1,7-bisphosphate <=> Glycerone phosphate + D-Erythrose 4-phosphate (R01829, EC 4.1.2.13). Catalysed by fructose-bisphosphate aldolase, class II: fbaA.
9. From the product of step 7: D-Erythrose 4-phosphate + D-Fructose 6-phosphate => Sedoheptulose 7-phosphate + D-Glyceraldehyde 3-phosphate. Sedoheptulose 7-phosphate + D-Glyceraldehyde 3-phosphate <=> D-Erythrose 4-phosphate + D-Fructose 6-phosphate (R08575, EC 2.2.1.2). Catalysed by transaldolase: tal (MTO99_05170).
10. From the product of step 8: Sedoheptulose 1,7-bisphosphate => Sedoheptulose 7-phosphate. Reaction R01845. No gene is listed for this step.
11. Sedoheptulose 7-phosphate + D-Glyceraldehyde 3-phosphate <=> D-Ribose 5-phosphate + D-Xylulose 5-phosphate (R01641, EC 2.2.1.1). Catalysed by transketolase: tkt.
12. D-Ribose 5-phosphate <=> D-Ribulose 5-phosphate (R01056, EC 5.3.1.6). Catalysed by ribose 5-phosphate isomerase B: MTO99_05920.
13. From the product of step 11: D-Xylulose 5-phosphate => D-Ribulose 5-phosphate. D-Ribulose 5-phosphate <=> D-Xylulose 5-phosphate (R01529, EC 5.1.3.1). Catalysed by ribulose-phosphate 3-epimerase: rpe (MTO99_05360).
14. D-Ribulose 5-phosphate => D-Ribulose 1,5-bisphosphate. Reaction R01523. No gene is listed for this step.

Modules complete in this genome
CAM (Crassulacean acid metabolism), dark (M00168)
